Fatty acid beta-oxidation in Apis cerana

Class: Lipid metabolism. Proteins placed by automatic annotation (unreviewed entries).

Other members. Genes: ACCB00231.2 (V9I9V8)
